# Citrate cycle (TCA cycle) - Thalassolituus oleivorans MIL-1
KEGG pathway tol00020
Organism: Thalassolituus oleivorans MIL-1 (Prokaryotes > Bacteria > other Gammaproteobacteria > Thalassolituus)
The steps and any description are KEGG's general ones. This genome's genes are matched to them by orthology.
Class: Metabolism > Carbohydrate metabolism

The citrate cycle (TCA cycle, Krebs cycle) is an important aerobic pathway for the final steps of the oxidation of carbohydrates and fatty acids. The cycle starts with acetyl-CoA, the activated form of acetate, derived from glycolysis and pyruvate oxidation for carbohydrates and from beta oxidation of fatty acids. The two-carbon acetyl group in acetyl-CoA is transferred to the four-carbon compound of oxaloacetate to form the six-carbon compound of citrate. In a series of reactions two carbons in citrate are oxidized to CO2 and the reaction pathway supplies NADH for use in the oxidative phosphorylation and other metabolic processes. The pathway also supplies important precursor metabolites including 2-oxoglutarate. At the end of the cycle the remaining four-carbon part is transformed back to oxaloacetate. According to the genome sequence data, many organisms seem to lack genes for the full cycle, but contain genes for specific segments.

Citrate cycle (TCA cycle, Krebs cycle) (module M00009, complete in this genome)
(1) Acetyl-CoA + Oxaloacetate <=> Citrate. Citrate + CoA <=> Acetyl-CoA + H2O + Oxaloacetate (R00351, EC 2.3.3.1, 2.3.3.5). Catalysed by citrate synthase: TOL_1489; 2-methylcitrate synthase: TOL_1636.
(2) Citrate <=> Isocitrate. Citrate <=> cis-Aconitate + H2O (R01325, EC 4.2.1.3). Catalysed by aconitate hydratase 2 / 2-methylisocitrate dehydratase: TOL_1956; aconitate hydratase A / 2-methylisocitrate dehydratase: TOL_1693, TOL_1963. Then: Isocitrate <=> cis-Aconitate + H2O (R01900, EC 4.2.1.3). Catalysed by aconitate hydratase 2 / 2-methylisocitrate dehydratase: TOL_1956; aconitate hydratase A / 2-methylisocitrate dehydratase: TOL_1693, TOL_1963. Alternatively: Citrate <=> Isocitrate (R01324, EC 4.2.1.3). Catalysed by aconitate hydratase 2 / 2-methylisocitrate dehydratase: TOL_1956; aconitate hydratase A / 2-methylisocitrate dehydratase: TOL_1693, TOL_1963.
(3) Isocitrate => 2-Oxoglutarate. Isocitrate + NADP+ <=> Oxalosuccinate + NADPH + H+ (R01899, EC 1.1.1.42). Catalysed by isocitrate dehydrogenase: TOL_1798. Then: Oxalosuccinate <=> 2-Oxoglutarate + CO2 (R00268, EC 1.1.1.42). Catalysed by isocitrate dehydrogenase: TOL_1798. Alternatively: Isocitrate + NADP+ <=> 2-Oxoglutarate + CO2 + NADPH + H+ (R00267, EC 1.1.1.42). Catalysed by isocitrate dehydrogenase: TOL_1798.
(4) 2-Oxoglutarate + Enzyme N6-(lipoyl)lysine => [Dihydrolipoyllysine-residue succinyltransferase] S-succinyldihydrolipoyllysine. 2-Oxoglutarate + Thiamin diphosphate <=> 3-Carboxy-1-hydroxypropyl-ThPP + CO2 (R00621, EC 1.2.4.2). Catalysed by 2-oxoglutarate dehydrogenase E1 component: TOL_1494. Then: 3-Carboxy-1-hydroxypropyl-ThPP + Enzyme N6-(lipoyl)lysine <=> [Dihydrolipoyllysine-residue succinyltransferase] S-succinyldihydrolipoyllysine + Thiamin diphosphate (R03316, EC 1.2.4.2). Catalysed by 2-oxoglutarate dehydrogenase E1 component: TOL_1494. Alternatively: 2-Oxoglutarate + Enzyme N6-(lipoyl)lysine <=> [Dihydrolipoyllysine-residue succinyltransferase] S-succinyldihydrolipoyllysine + CO2 (R01700, EC 1.2.4.2). Catalysed by 2-oxoglutarate dehydrogenase E1 component: TOL_1494.
(5) [Dihydrolipoyllysine-residue succinyltransferase] S-succinyldihydrolipoyllysine <=> Succinyl-CoA + Enzyme N6-(dihydrolipoyl)lysine. Succinyl-CoA + Enzyme N6-(dihydrolipoyl)lysine <=> CoA + [Dihydrolipoyllysine-residue succinyltransferase] S-succinyldihydrolipoyllysine (R02570, EC 2.3.1.61). Catalysed by 2-oxoglutarate dehydrogenase E2 component (dihydrolipoamide succinyltransferase): TOL_1495.
(6) Enzyme N6-(dihydrolipoyl)lysine <=> Enzyme N6-(lipoyl)lysine. Enzyme N6-(dihydrolipoyl)lysine + NAD+ <=> Enzyme N6-(lipoyl)lysine + NADH + H+ (R07618, EC 1.8.1.4). Catalysed by dihydrolipoyl dehydrogenase: TOL_1496.
(7) Succinyl-CoA <=> Succinate. ATP + Succinate + CoA <=> ADP + Orthophosphate + Succinyl-CoA (R00405, EC 6.2.1.5). Catalysed by succinyl-CoA synthetase alpha subunit: TOL_1498; succinyl-CoA synthetase beta subunit: TOL_1497.
(8) Succinate <=> Fumarate. Quinone + Succinate <=> Hydroquinone + Fumarate (R02164, EC 1.3.5.1). Catalysed by succinate dehydrogenase flavoprotein subunit: TOL_1492; succinate dehydrogenase iron-sulfur subunit: TOL_1493; succinate dehydrogenase cytochrome b subunit: TOL_1490; succinate dehydrogenase membrane anchor subunit: TOL_1491.
(9) Fumarate <=> (S)-Malate. (S)-Malate <=> Fumarate + H2O (R01082, EC 4.2.1.2). Catalysed by fumarate hydratase, class I: TOL_0619; fumarate hydratase, class II: TOL_3154.
(10) (S)-Malate => Oxaloacetate. (S)-Malate + Quinone <=> Oxaloacetate + Hydroquinone (R00361, EC 1.1.5.4). Catalysed by malate dehydrogenase (quinone): TOL_0759, TOL_1426.

Pyruvate oxidation, pyruvate => acetyl-CoA (module M00307, complete in this genome)
(1) Pyruvate + Thiamin diphosphate => 2-(alpha-Hydroxyethyl)thiamine diphosphate. Pyruvate + Thiamin diphosphate <=> 2-(alpha-Hydroxyethyl)thiamine diphosphate + CO2 (R00014, EC 1.2.4.1). Catalysed by pyruvate dehydrogenase E1 component: TOL_0706.
(2) 2-(alpha-Hydroxyethyl)thiamine diphosphate + Enzyme N6-(lipoyl)lysine <=> [Dihydrolipoyllysine-residue acetyltransferase] S-acetyldihydrolipoyllysine + Thiamin diphosphate (R03270, EC 1.2.4.1). Catalysed by pyruvate dehydrogenase E1 component: TOL_0706.
(3) [Dihydrolipoyllysine-residue acetyltransferase] S-acetyldihydrolipoyllysine <=> Acetyl-CoA + Enzyme N6-(dihydrolipoyl)lysine. Acetyl-CoA + Enzyme N6-(dihydrolipoyl)lysine <=> CoA + [Dihydrolipoyllysine-residue acetyltransferase] S-acetyldihydrolipoyllysine (R02569, EC 2.3.1.12). Catalysed by pyruvate dehydrogenase E2 component (dihydrolipoyllysine-residue acetyltransferase): TOL_0707.
  Alternative to steps 1-3: Pyruvate => Acetyl-CoA. Pyruvate + CoA + NAD+ <=> Acetyl-CoA + CO2 + NADH + H+ (R00209, EC 1.2.1.104). Catalysed by pyruvate dehydrogenase E1 component: TOL_0706; dihydrolipoyl dehydrogenase: TOL_1496; pyruvate dehydrogenase E2 component (dihydrolipoyllysine-residue acetyltransferase): TOL_0707.
(4) Enzyme N6-(dihydrolipoyl)lysine <=> Enzyme N6-(lipoyl)lysine. Reaction R07618 (TOL_1496), as in step 6 of module M00009.

Further reactions
  Oxaloacetate => Phosphoenolpyruvate. ATP + Oxaloacetate <=> ADP + Phosphoenolpyruvate + CO2 (R00341, EC 4.1.1.49). Catalysed by phosphoenolpyruvate carboxykinase (ATP): TOL_3635.
  Pyruvate => Oxaloacetate. ATP + Pyruvate + HCO3- <=> ADP + Orthophosphate + Oxaloacetate (R00344, EC 6.4.1.1). Catalysed by pyruvate carboxylase subunit A: TOL_3176; pyruvate carboxylase subunit B: TOL_3175.

Modules complete in this genome
  Citrate cycle, first carbon oxidation, oxaloacetate => 2-oxoglutarate (M00010)
  Citrate cycle, second carbon oxidation, 2-oxoglutarate => oxaloacetate (M00011)
  Gluconeogenesis, oxaloacetate => fructose-6P (M00003)
  Citrate cycle (TCA cycle, Krebs cycle) (M00009)
  Pyruvate oxidation, pyruvate => acetyl-CoA (M00307)
  Methylcitrate cycle (M00982)
